Organism: Vulpes vulpes. Proteins placed by automatic annotation (unreviewed entries).

Member: iodide peroxidase (EC 1.11.1.8). Genes: TPO (A0A3Q7TUR8)
  [thyroglobulin]-L-tyrosine + iodide + H2O2 + H(+) = [thyroglobulin]-3-iodo-L-tyrosine + 2 H2O [RHEA:48956]
  [thyroglobulin]-3-iodo-L-tyrosine + [thyroglobulin]-3,5-diiodo-L-tyrosine + H2O2 = [thyroglobulin]-3,3',5-triiodo-L-thyronine + [thyroglobulin]-dehydroalanine + 2 H2O [RHEA:48968]
  2 [thyroglobulin]-3,5-diiodo-L-tyrosine + H2O2 = [thyroglobulin]-L-thyroxine + [thyroglobulin]-dehydroalanine + 2 H2O [RHEA:48964]
  2 iodide + H2O2 + 2 H(+) = diiodine + 2 H2O [RHEA:23336]
  [thyroglobulin]-3-iodo-L-tyrosine + iodide + H2O2 + H(+) = [thyroglobulin]-3,5-diiodo-L-tyrosine + 2 H2O [RHEA:48960]

Pathway: thyroid hormone biosynthesis (hormone biosynthesis) in Vulpes vulpes.
